FAD biosynthesis in Desulfococcus multivorans DSM 2059

Class: Cofactor biosynthesis. Proteins placed by automatic annotation (unreviewed entries).

Sub-pathway: FAD from FMN
Step 1 of 1: FAD synthase (EC 2.7.7.2); riboflavin kinase (EC 2.7.1.26). Genes: dsmv_2773 (S7TPG1)
  FMN + ATP + H(+) = FAD + diphosphate [RHEA:17237]
  riboflavin + ATP = FMN + ADP + H(+) [RHEA:14357]
